285080.3 (emmamglass/ProbioticsAndWomensHealth): Steroid degradation
Organism: Cellulomonas septica
3 reactions and 5 genes.
The model file names no subsystems; reactions are grouped by the subsystem or pathway that their identifiers have in BiGG, VMH, KEGG or MetaCyc, so a group may be only a fragment of its pathway.
Gene identifiers with a prefix, such as hne:HNE_1461, appear to be sequence matches in KEGG and can belong to other species.

1. 5-androstene-3,17-dione delta5-delta4-isomerase (rxn16802_c), EC 5.3.3.1
   5-Androstene-3,17-dione <-> Androstenedione  (cytosol)
   Genes: hne:HNE_1461

2. Cholesterol:oxygen oxidoreductase (rxn01064_c), EC 1.1.3.6
   Cholesterol + O2 -> Cholestenone + H2O2  (cytosol)
   Genes: celh:GXP71_03290 or celh:GXP71_15495 or mmai:sS8_2575

3. Androsta-1,4-Diene-3,17-Dione,Nadh:Oxygen Oxidoreductase (9Alpha-Hydroxylating) (rxn16701_c), EC 1.14.13.142
   1,4-Androstadiene-3,17-dione + NADH + O2 + H+ -> 9alpha-Hydroxyandrosta-1,4-diene-3,17-dione + H2O + NAD  (cytosol)
   Genes: gta:BCM27_22040

Genes: hne:HNE_1461, celh:GXP71_03290, celh:GXP71_15495, mmai:sS8_2575, gta:BCM27_22040